Organism: Roseivivax sediminis. Proteins placed by automatic annotation (unreviewed entries).

Member: ureidoglycolate lyase (EC 4.3.2.3). Genes: allA (SAMN04515678_12223, A0A1I2EET4)
  (S)-ureidoglycolate = urea + glyoxylate [RHEA:11304]

Pathway: (S)-allantoin degradation (nitrogen metabolism) in Roseivivax sediminis.
